Pathway: Fatty acid biosynthesis - Naasia aerilata
KEGG pathway naei00061
Organism: Naasia aerilata (Prokaryotes > Bacteria > Actinomycetota > Naasia)
Genes are placed on KEGG's reference pathway by orthology. The organism may not use every step.
Only part of this genome's gene assignments is listed here.
Class: Metabolism > Lipid metabolism

## Reactions
  Acetyl-CoA <=> Malonyl-CoA. ATP + Acetyl-CoA + HCO3- <=> ADP + Orthophosphate + Malonyl-CoA (R00742, EC 6.4.1.2). Catalysed by acetyl-CoA/propionyl-CoA/long-chain acyl-CoA carboxylase, biotin carboxylase, biotin carboxyl carrier protein: GCM126_17690.
  Hexadecanoic acid => Palmitoyl-CoA. ATP + Hexadecanoic acid + CoA <=> AMP + Palmitoyl-CoA + Diphosphate (R01280, EC 6.2.1.3). Catalysed by long-chain-fatty-acid---CoA ligase: GCM126_27580.
  Long-chain fatty acid => Long-chain acyl-CoA. ATP + Long-chain fatty acid + CoA <=> AMP + Diphosphate + Long-chain acyl-CoA (R00390, EC 6.2.1.3). Catalysed by long-chain-fatty-acid---CoA ligase: GCM126_27580.

## Modules complete in this genome
  beta-Oxidation, acyl-CoA synthesis (M00086)
